Pathway: RNA degradation - Rickettsia conorii
KEGG pathway rco03018
Organism: Rickettsia conorii (Prokaryotes > Bacteria > Alphaproteobacteria > Rickettsia)
Genes are placed on KEGG's reference pathway by orthology. The organism may not use every step.
Class: Genetic Information Processing > Folding, sorting and degradation

The correct processing, quality control and turnover of cellular RNA molecules are critical to many aspects in the expression of genetic information. In eukaryotes, two major pathways of mRNA decay exist and both pathways are initiated by poly(A) shortening of the mRNA. In the 5' to 3' pathway, this is followed by decapping which then permits the 5' to 3' exonucleolytic degradation of transcripts. In the 3' to 5' pathway, the exosome, a large multisubunit complex, plays a key role. The exosome exists in archaeal cells, too. In bacteria, endoribonuclease E, a key enzyme involved in RNA decay and processing, organizes a protein complex called degradosome. RNase E or R interacts with the phosphate-dependent exoribonuclease polynucleotide phosphorylase, DEAD-box helicases, and additional factors in the RNA-degrading complex.

## Genes
- invA (RC0320): invasion protein A [K08311; EC 3.6.1.-]
- rne (RC0342): ribonuclease E [K08300; EC 3.1.26.12]
- pnp (RC0663): polyribonucleotide nucleotidyltransferase [K00962; EC 2.7.7.8]
- rhlE (RC1020): ATP-dependent RNA helicase RhlE [K05592; EC 5.6.2.7]
- rho (RC0759): transcription termination factor [K03628]
- RC0613: unknown [K12574; EC 3.1.-.-]
- dnaK (RC0233): dnaK protein [K04043]
- groEL (RC0968): 60 kD chaperonin [K04077; EC 5.6.1.7]
- pcnB (RC0015): poly(A) polymerase [K00970; EC 2.7.7.19]
